mTOR signaling pathway - Leptinotarsa decemlineata (Colorado potato beetle)
KEGG pathway ldc04150
Organism: Leptinotarsa decemlineata (Colorado potato beetle) (Eukaryotes > Animals > Insects > Coleoptera)
Genes are placed on KEGG's reference pathway by orthology. The organism may not use every step.
Class: Environmental Information Processing > Signal transduction

## Interactions and regulation (reference wiring, genes placed by orthology)
mio group (mio, Nup44A, Wdr24, Wdr59, Sec13) inhibits Nprl2/Nprl3.
Nprl2/Nprl3 inhibits RagA-B.
RagA-B binds RagC-D.
mnd/JhI-21 binds CD98hc.
AMP activates AMPKalpha.
AMPKalpha activates the complex of gig + TBC1d7 by phosphorylation.
AMPKalpha inhibits mTor by phosphorylation.
The complex of gig + TBC1d7 inhibits 111511029 [RHEB].
111511029 [RHEB] activates mTor.
mTor binds Lst8, raptor and Tti1.
mTor activates 111504700 [CLIP1]/CLIP-190, Lpin and 111513435 [RPS6KB]/111515821 [RPS6KB] by phosphorylation.
mTor inhibits 111513201 [ULK2] by phosphorylation.
111513435 [RPS6KB]/111515821 [RPS6KB] activates 111518233 [EIF4B] and RpS6 by phosphorylation.
The complex of Lkb1 + Stlk + Mo25 activates AMPKalpha by phosphorylation.
111508241 [SLC38A9] activates Lamtor1 group (Lamtor1, Lamtor2, Lamtor3, Lamtor4, 111517407 [LAMTOR5]).
Lamtor1 group activates the complex of RagA-B + RagC-D.
The complex of RagA-B + RagC-D activates mTor.
Vha55 group (Vha55, Vha44, Vha26, Vha14-1, VhaSFD, 111502435 [ATPeV1A], 111515612 [ATPeV1D], 111502211 [ATPeV1G], 111509203 [ATPeV1G]) activates Lamtor1 group.
BHD activates the complex of RagA-B + RagC-D.
Skp2 inhibits RagA-B by ubiquitination.
wg group (wg, Wnt6, Wnt2, Wnt4, 111502748 [WNT4], 111509476 [WNT4], 111513953 [WNT5]) activates the complex of fz/fz2/111505404 [FZD4] + arr.
The complex of fz/fz2/111505404 [FZD4] + arr activates dsh.
dsh inhibits sgg.
sgg activates the complex of gig + TBC1d7 by phosphorylation.
fz/fz2/111505404 [FZD4] binds arr.
111508410 [IKBKB] inhibits the complex of gig + TBC1d7 by phosphorylation.
Pten inhibits Phosphatidylinositol-3,4,5-trisphosphate by phosphorylation.
Phosphatidylinositol-3,4,5-trisphosphate activates Pdk1.
Pdk1 activates Akt by phosphorylation.
Akt inhibits the complex of gig + TBC1d7 by phosphorylation.
111503248 [INS]/111517962 [INS]/111517971 [INS] activates 111509794 [INSR]/111510348 [INSR]/111518030 [INSR].
111509794 [INSR]/111510348 [INSR]/111518030 [INSR] activates drk and chico.
drk activates Sos.
Sos activates Ras85D.
Ras85D activates Raf.
Raf activates Dsor1 by phosphorylation.
Dsor1 activates rl by phosphorylation.
rl activates S6kII by phosphorylation.
rl inhibits the complex of gig + TBC1d7 by phosphorylation.
S6kII inhibits the complex of gig + TBC1d7 by phosphorylation.
chico activates Pi3K92E/111507049 [PIK3R1_2_3] by phosphorylation.
Pi3K92E/111507049 [PIK3R1_2_3] activates Phosphatidylinositol-3,4,5-trisphosphate.
Pi3K92E/111507049 [PIK3R1_2_3] activates mTor by phosphorylation.
mTor binds rictor.
mTor activates 111507681 [RHOA]/111514227 [RHOA] and 111508072 [PRKCA] by phosphorylation.
rictor binds Sin1.
111513435 [RPS6KB]/111515821 [RPS6KB] inhibits chico by phosphorylation.

## Genes
mnd (111503918): LOW QUALITY PROTEIN: Y+L amino acid transporter 2 [K13780]
JhI-21 (111515388): large neutral amino acids transporter small subunit 2 [K13780]
CD98hc (111504512): neutral and basic amino acid transport protein rBAT [K06519]
111508241: sodium-coupled neutral amino acid transporter 9-like [K14995]
111502435: V-type proton ATPase catalytic subunit A [K02145; EC 7.1.2.2]
Vha55 (111503400): V-type proton ATPase subunit B [K02147]
Vha44 (111513355): V-type proton ATPase subunit C [K02148]
111515612: V-type proton ATPase subunit D [K02149]
Vha26 (111516570): V-type proton ATPase subunit E [K02150]
Vha14-1 (111504216): V-type proton ATPase subunit F [K02151]
111502211: V-type proton ATPase subunit G-like [K02152]
111509203: V-type proton ATPase subunit G-like [K02152]
VhaSFD (111514122): V-type proton ATPase subunit H isoform X1 [K02144]
Lamtor1 (111518018): ragulator complex protein LAMTOR1 [K20397]
Lamtor2 (111503010): ragulator complex protein LAMTOR2 isoform X1 [K20398]
Lamtor3 (111516148): ragulator complex protein LAMTOR3 [K04370]
Lamtor4 (111511829): ragulator complex protein LAMTOR4 homolog [K20399]
111517407: uncharacterized protein LOC111517407 [K16344]
BHD (111516790): folliculin [K09594]
RagA-B (111503898): ras-related GTP-binding protein A [K16185]
RagC-D (111515192): ras-related GTP-binding protein C [K16186]
mio (111512076): GATOR complex protein MIOS [K20407]
Nup44A (111508619): nucleoporin SEH1 [K14299]
Wdr24 (111513569): GATOR complex protein WDR24-like [K20408]
Wdr59 (111503931): GATOR complex protein WDR59 [K20409]
Sec13 (111504384): protein SEC13 homolog [K14004]
Nprl2 (111513433): GATOR complex protein NPRL2 [K20405]
Nprl3 (111504900): GATOR complex protein NPRL3 [K20406]
Skp2 (111508550): S-phase kinase-associated protein 2 [K03875]
raptor (111510374): regulatory-associated protein of mTOR-like [K07204]
mTor (111504598): target of rapamycin [K07203; EC 2.7.11.1]
Lst8 (111517291): target of rapamycin complex subunit lst8 [K08266]
Tti1 (111504227): TELO2-interacting protein 1 homolog [K20403]
111504700: microtubule-associated tumor suppressor 1 homolog [K10421]
CLIP-190 (111512932): CAP-Gly domain-containing linker protein 1-like isoform X1 [K10421]
Lpin (111502898): phosphatidate phosphatase LPIN3 [K15728; EC 3.1.3.4]
111513201: serine/threonine-protein kinase unc-51-like [K08269; EC 2.7.11.1]
111504656: eukaryotic translation initiation factor 4E-like [K03259]
eIF4EHP (111505697): eukaryotic translation initiation factor 4E type 2 [K03259]
111513435: ribosomal protein S6 kinase beta-1-like [K04688; EC 2.7.11.1]
111515821: uncharacterized protein LOC111515821 [K04688; EC 2.7.11.1]
111518233: eukaryotic translation initiation factor 4B-like isoform X1 [K03258]
RpS6 (111507881): 40S ribosomal protein S6 [K02991]
Stlk (111513943): STE20-related kinase adapter protein alpha [K08271]
Lkb1 (111517271): serine/threonine-protein kinase STK11 [K07298; EC 2.7.11.1]
Mo25 (111509781): protein Mo25 [K08272]
AMPKalpha (111509034): 5'-AMP-activated protein kinase catalytic subunit alpha-2-like [K07198; EC 2.7.11.31]
gig (111512276): tuberin [K07207]
TBC1d7 (111501808): TBC1 domain family member 7 [K20396]
111511029: GTP-binding protein Rheb homolog [K07208]
wg (111510902): protein Wnt-1 [K03209]
111502748: protein Wnt-1-like [K00408]
111509476: protein Wnt-11b-1-like [K00408]
111513953: protein Wnt-5b-like [K00444]
Wnt6 (111506601): protein Wnt-6-like [K00445]
Wnt2 (111512579): protein Wnt-2-like [K00572]
Wnt4 (111513396): protein Wnt-4-like [K01064]
fz (111510930): frizzled-1-like [K02432]
111505404: frizzled-4-like [K02354]
fz2 (111512297): frizzled-2 [K02375]
arr (111507472): low-density lipoprotein receptor-related protein 6 [K03068]
dsh (111507455): segment polarity protein dishevelled homolog DVL-3 isoform X1 [K02353]
sgg (111513233): glycogen synthase kinase-3 beta isoform X1 [K03083; EC 2.7.11.26]
111508410: inhibitor of nuclear factor kappa-B kinase subunit alpha-like isoform X1 [K07209; EC 2.7.11.10]
111503248: LIRP-like isoform X1 [K04526]
111517962: bombyxin B-8-like [K04526]
111517971: LIRP-like [K04526]
111509794: insulin-like receptor [K04527; EC 2.7.10.1]
111510348: receptor-type guanylate cyclase gcy-18-like [K04527; EC 2.7.10.1]
111518030: insulin-like receptor [K04527; EC 2.7.10.1]
drk (111507805): protein enhancer of sevenless 2B [K04364]
Sos (111504203): protein son of sevenless isoform X1 [K03099]
Ras85D (111506497): GTPase HRas [K07827]
Raf (111502655): raf homolog serine/threonine-protein kinase phl isoform X1 [K04365; EC 2.7.11.1]
Dsor1 (111509423): dual specificity mitogen-activated protein kinase kinase dSOR1 [K04368; EC 2.7.12.2]
rl (111515483): mitogen-activated protein kinase 1 [K04371; EC 2.7.11.24]
S6kII (111504267): ribosomal protein S6 kinase 2 beta isoform X1 [K04373; EC 2.7.11.1]
chico (111506503): insulin receptor substrate 1 isoform X1 [K16172]
111507049: phosphatidylinositol 3-kinase regulatory subunit alpha-like isoform X1 [K02649]
Pi3K92E (111518136): phosphatidylinositol 4,5-bisphosphate 3-kinase catalytic subunit delta isoform [K00922; EC 2.7.1.153]
Pten (111517429): phosphatidylinositol 3,4,5-trisphosphate 3-phosphatase and dual-specificity protein phosphatase PTEN [K01110; EC 3.1.3.16, 3.1.3.48, 3.1.3.67]
Pdk1 (111513594): 3-phosphoinositide-dependent protein kinase 1-like [K06276; EC 2.7.11.1]
Akt (111506710): RAC serine/threonine-protein kinase isoform X1 [K04456; EC 2.7.11.1]
Sin1 (111504814): stress-activated map kinase-interacting protein 1 [K20410]
rictor (111515372): rapamycin-insensitive companion of mTOR [K08267]
111507681: ras-like GTP-binding protein Rho1 [K04513]
111514227: ras-like GTP-binding protein Rho1 [K04513]
111508072: protein kinase C, brain isozyme isoform X1 [K02677; EC 2.7.11.13]
